TRNA-queuosine biosynthesis in Caldimonas brevitalea

Class: tRNA modification. Proteins placed by automatic annotation (unreviewed entries).

Member: preQ1 synthase (EC 1.7.1.13). Genes: queF (AAW51_2576, A0A0G3BIT6)
  7-aminomethyl-7-carbaguanine + 2 NADP(+) = 7-cyano-7-carbaguanine + 2 NADPH + 3 H(+) [RHEA:13409]
Member: tRNA-guanosine(34) preQ1 transglycosylase (EC 2.4.2.29). Genes: tgt (AAW51_5423, A0A0G3BRQ9)
  7-aminomethyl-7-carbaguanine + guanosine(34) in tRNA = 7-aminomethyl-7-carbaguanosine(34) in tRNA + guanine [RHEA:24104]
Member: S-adenosylmethionine:tRNA ribosyltransferase-isomerase (EC 2.4.99.17). Genes: queA (AAW51_5422, A0A0G3BVQ6)
  7-aminomethyl-7-carbaguanosine(34) in tRNA + S-adenosyl-L-methionine = epoxyqueuosine(34) in tRNA + adenine + L-methionine + 2 H(+) [RHEA:32155]
Member: epoxyqueuosine reductase (EC 1.17.99.6). Genes: queG (AAW51_3297, A0A0G3BPS4)
  epoxyqueuosine(34) in tRNA + AH2 = queuosine(34) in tRNA + A + H2O [RHEA:32159]
